MapMan bin: Cytoskeleton organisation > microfilament network > actin polymerisation > Arp2/3 actin polymerization initiation complex > component Arp2
Species: Hordeum vulgare
Database: MapMan bin assignment (PLAZA 5.0)
Identifier: 20.2.2.1.1
Parent bin: Cytoskeleton organisation > microfilament network > actin polymerisation > Arp2/3 actin polymerization initiation complex

Genes assigned to this bin (1):
- Horvu_MOREX_4H01G045000
